AMP biosynthesis via de novo pathway in Mucilaginibacter frigoritolerans

Class: Purine metabolism. Proteins placed by automatic annotation (unreviewed entries).

Sub-pathway: AMP from IMP
Step 1 of 2: adenylosuccinate synthase (EC 6.3.4.4). Genes: purA (JN11_01472, A0A562UA52)
  IMP + L-aspartate + GTP = N(6)-(1,2-dicarboxyethyl)-AMP + GDP + phosphate + 2 H(+) [RHEA:15753]
Step 2 of 2: adenylosuccinate lyase (EC 4.3.2.2). Genes: JN11_02205 (A0A562U546)
  N(6)-(1,2-dicarboxyethyl)-AMP = fumarate + AMP [RHEA:16853]
  (2S)-2-[5-amino-1-(5-phospho-beta-D-ribosyl)imidazole-4-carboxamido]succinate = 5-amino-1-(5-phospho-beta-D-ribosyl)imidazole-4-carboxamide + fumarate [RHEA:23920]
